L-tryptophan biosynthesis in Corynebacterium humireducens NBRC 106098 = DSM 45392

Class: Amino-acid biosynthesis. Proteins placed by automatic annotation (unreviewed entries).

Sub-pathway: L-tryptophan from chorismate
Step 1 of 5: anthranilate synthase (EC 4.1.3.27). Genes: B842_12640 (A0A0B5DDT5)
  chorismate + L-glutamine = anthranilate + pyruvate + L-glutamate + H(+) [RHEA:21732]
Step 2 of 5: anthranilate phosphoribosyltransferase (EC 2.4.2.18). Genes: trpD (B842_12650, A0A0B5D5V8)
  N-(5-phospho-beta-D-ribosyl)anthranilate + diphosphate = 5-phospho-alpha-D-ribose 1-diphosphate + anthranilate [RHEA:11768]
Step 4 of 5: indole-3-glycerol-phosphate synthase (EC 4.1.1.48). Genes: B842_08465 (A0A0B5D969)
  1-(2-carboxyphenylamino)-1-deoxy-D-ribulose 5-phosphate + H(+) = (1S,2R)-1-C-(indol-3-yl)glycerol 3-phosphate + CO2 + H2O [RHEA:23476]
Step 4 of 5: indole-3-glycerol-phosphate synthase (EC 4.1.1.48); phosphoribosylanthranilate isomerase (EC 5.3.1.24). Genes: trpF (B842_12655, A0A0B5D6E1)
  1-(2-carboxyphenylamino)-1-deoxy-D-ribulose 5-phosphate + H(+) = (1S,2R)-1-C-(indol-3-yl)glycerol 3-phosphate + CO2 + H2O [RHEA:23476]
  N-(5-phospho-beta-D-ribosyl)anthranilate = 1-(2-carboxyphenylamino)-1-deoxy-D-ribulose 5-phosphate [RHEA:21540]
Step 5 of 5: tryptophan synthase (EC 4.2.1.20). Genes: trpB (B842_12660, A0A0B5DBQ8), trpB (B842_10945, A0A0B5DCW1), trpA (B842_12665, A0A0B5DDU1)
  (1S,2R)-1-C-(indol-3-yl)glycerol 3-phosphate + L-serine = D-glyceraldehyde 3-phosphate + L-tryptophan + H2O [RHEA:10532]
